Oxidative phosphorylation in Neohortaea acidophila

Class: Energy metabolism. Proteins placed by automatic annotation (unreviewed entries).

Other members. Genes: BDY17DRAFT_255892 (A0A6A6PK32), BDY17DRAFT_300180 (A0A6A6PRH2), BDY17DRAFT_297350 (A0A6A6PTR5), BDY17DRAFT_322132 (A0A6A6PYR3)
